TIMM17B
Organism: Homo sapiens
Evidence: text mining, prediction, high-throughput screens or automatic expansion of pathway diagrams; not curated as such by hand
Identifier: O60830
Protein name: Mitochondrial import inner membrane translocase subunit Tim17-B

Text-mined or predicted regulation:
- Transcription factors without a cited paper, each regulates transcription of TIMM17B: CTCF, ETS1, FOS, STAT1, TFAP2C [PAZAR, DoRothEA confidence D]; SREBF1, ZHX2 [ReMap, DoRothEA confidence D]